Sulfate assimilation in Glonium stellatum

Class: Sulfur metabolism. Proteins placed by automatic annotation (unreviewed entries).

Member: sulfate adenylyltransferase (EC 2.7.7.4); adenylyl-sulfate kinase (EC 2.7.1.25). Genes: MET3 (AOQ84DRAFT_380590, A0A8E2EU79)
  sulfate + ATP + H(+) = adenosine 5'-phosphosulfate + diphosphate [RHEA:18133]
  adenosine 5'-phosphosulfate + ATP = 3'-phosphoadenylyl sulfate + ADP + H(+) [RHEA:24152]
